A KEGG organism pathway
Organism: Hippocampus comes (tiger tail seahorse) (Eukaryotes > Animals > Fishes > other Teleostei)
The steps and any description are KEGG's general ones. This genome's genes are matched to them by orthology.

Reaction sequence 1
(1) Lactosylceramide => GM3. CMP-N-acetylneuraminate + Lactosylceramide <=> CMP + GM3 (R05937, EC 2.4.3.9). Catalysed by lactosylceramide alpha-2,3-sialyltransferase (sialyltransferase 9): st3gal5 (109515789).
(2) GM3 => GD3. CMP-N-acetylneuraminate + GM3 <=> CMP + GD3 (R05940, EC 2.4.3.8). Catalysed by alpha-N-acetylneuraminate alpha-2,8-sialyltransferase (sialyltransferase 8A): st8sia1 (109523778).
(3) GD3 => GT3. CMP-N-acetylneuraminate + GD3 <=> CMP + GT3 (R05947, EC 2.4.3.8). Catalysed by alpha-N-acetyl-neuraminate alpha-2,8-sialyltransferase (sialyltransferase 8E): st8sia5 (109520440); alpha-N-acetylneuraminate alpha-2,8-sialyltransferase (sialyltransferase 8A): st8sia1.

Further reactions
* Lactosylceramide => GA2. UDP-N-acetyl-D-galactosamine + Lactosylceramide <=> UDP + GA2 (R05938, EC 2.4.1.92). Catalysed by (N-Acetylneuraminyl)-galactosylglucosylceramide N-acetylgalactosaminyltransferase: b4galnt1b (109522137), b4galnt1a (109531384).
* GA2 => Asialo-GM1. UDP-D-galactose + GA2 <=> UDP + Asialo-GM1 (R05956, EC 2.4.1.62). Catalysed by ganglioside galactosyltransferase: b3galt4 (109528392).
* Asialo-GM1 => GM1b. CMP-N-acetylneuraminate + Asialo-GM1 <=> CMP + GM1b (R05957, EC 2.4.3.2). Catalysed by beta-galactoside alpha-2,3-sialyltransferase (sialyltransferase 4A): 109508289; beta-galactoside alpha-2,3-sialyltransferase (sialyltransferase 4B): st3gal2 (109526828).
* GM1b => GD1c. CMP-N-acetylneuraminate + GM1b <=> CMP + GD1c (R05958). Catalysed by alpha-N-acetyl-neuraminate alpha-2,8-sialyltransferase (sialyltransferase 8E): st8sia5.
* GM1b => GD1a. CMP-N-acetylneuraminate + GM1b <=> CMP + GD1a (R05959, EC 2.4.3.7). Catalysed by N-acetylgalactosaminide alpha-2,6-sialyltransferase (sialyltransferase 7C): st6galnac3 (109516873); N-acetylgalactosaminide alpha-2,6-sialyltransferase (sialyltransferase 7D): st6galnac4 (109517192); N-acetylgalactosaminide alpha-2,6-sialyltransferase (sialyltransferase 7E): st6galnac5a (109507395), 109531902; N-acetylgalactosaminide alpha-2,6-sialyltransferase (sialyltransferase 7F): st6galnac6 (109517191).
* GM3 => GM2. UDP-N-acetyl-D-galactosamine + GM3 <=> UDP + GM2 (R05939, EC 2.4.1.92). Catalysed by (N-Acetylneuraminyl)-galactosylglucosylceramide N-acetylgalactosaminyltransferase: b4galnt1b, b4galnt1a.
* GM2 => GM1. UDP-D-galactose + GM2 <=> UDP + GM1 (R05941, EC 2.4.1.62). Catalysed by ganglioside galactosyltransferase: b3galt4.
* GM1 => GD1a. CMP-N-acetylneuraminate + GM1 <=> CMP + GD1a (R05942, EC 2.4.3.2). Catalysed by beta-galactoside alpha-2,3-sialyltransferase (sialyltransferase 4A): 109508289; beta-galactoside alpha-2,3-sialyltransferase (sialyltransferase 4B): st3gal2.
* GD1a => GT1a. CMP-N-acetylneuraminate + GD1a <=> CMP + GT1a (R05943, EC 2.4.3.-). Catalysed by alpha-N-acetyl-neuraminate alpha-2,8-sialyltransferase (sialyltransferase 8E): st8sia5.
* GD1a => GT1aalpha. CMP-N-acetylneuraminate + GD1a <=> CMP + GT1aalpha (R05945). Catalysed by N-acetylgalactosaminide alpha-2,6-sialyltransferase (sialyltransferase 7F): st6galnac6.
* GM1 => GM2. GM1 + H2O <=> GM2 + D-Galactose (R06010, EC 3.2.1.23). Catalysed by beta-galactosidase: glb1 (109511175).
* GM2 => GM3. GM2 + H2O <=> GM3 + N-Acetyl-D-galactosamine (R06004, EC 3.2.1.52). Catalysed by hexosaminidase: hexb (109525549).
* GD3 => GD2. UDP-N-acetyl-D-galactosamine + GD3 <=> UDP + GD2 (R05946, EC 2.4.1.92). Catalysed by (N-Acetylneuraminyl)-galactosylglucosylceramide N-acetylgalactosaminyltransferase: b4galnt1b, b4galnt1a.
* GD2 => GD1b. UDP-D-galactose + GD2 <=> UDP + GD1b (R05948, EC 2.4.1.62). Catalysed by ganglioside galactosyltransferase: b3galt4.
* GD1b => GT1b. CMP-N-acetylneuraminate + GD1b <=> CMP + GT1b (R05949, EC 2.4.3.2). Catalysed by beta-galactoside alpha-2,3-sialyltransferase (sialyltransferase 4A): 109508289; beta-galactoside alpha-2,3-sialyltransferase (sialyltransferase 4B): st3gal2.
* GT1b => GQ1b. CMP-N-acetylneuraminate + GT1b <=> CMP + GQ1b (R05950, EC 2.4.99.-). Catalysed by alpha-N-acetyl-neuraminate alpha-2,8-sialyltransferase (sialyltransferase 8E): st8sia5.
* GT1b => GQ1balpha. CMP-N-acetylneuraminate + GT1b <=> CMP + GQ1balpha (R05951). Catalysed by N-acetylgalactosaminide alpha-2,6-sialyltransferase (sialyltransferase 7F): st6galnac6.
* GT3 => GT2. UDP-N-acetyl-D-galactosamine + GT3 <=> UDP + GT2 (R05952, EC 2.4.1.92). Catalysed by (N-Acetylneuraminyl)-galactosylglucosylceramide N-acetylgalactosaminyltransferase: b4galnt1b, b4galnt1a.
* GT2 => GT1c. UDP-D-galactose + GT2 <=> UDP + GT1c (R05953, EC 2.4.1.62). Catalysed by ganglioside galactosyltransferase: b3galt4.

Other genes on the map
* slc33a1 (109512916): MFS transporter, PAT family, solute carrier family 33 (acetyl-CoA transportor), member 1 [K03372; EC 2.3.1.-]

Name of this pathway: Glycosphingolipid biosynthesis - ganglio series - Hippocampus comes (tiger tail seahorse)
KEGG pathway hcq00604
Class: Metabolism > Glycan biosynthesis and metabolism

Modules complete in this genome
* Glycosphingolipid biosynthesis, ganglio series, LacCer => GT3 (M00069)
